Glutathione metabolism in Paenibacillus alvei DSM 29
Subsystem of AGORA2 Paenibacillus alvei DSM 29, a genome-scale metabolic model of Paenibacillus alvei DSM 29, version 2.01. It holds 5 reactions and 11 genes.
Reactions are grouped by the subsystem they have in other AGORA2 strains.

reaction | equation | compartment | EC | gene rule | PMID
AMPTASECG: Alanyl Aminopeptidase (Cys-Gly) | L-cysteinylglycine + Water => L-cysteine + Glycine | cytoplasm | 3.4.11.1, 3.4.11.2, 3.4.11.23, 3.4.13.-, 3.4.13.18 | g.25496.CDS.4366 or g.25496.CDS.5277 or g.25496.CDS.1103 or g.25496.CDS.3436 or g.25496.CDS.1979 or g.25496.CDS.2887 or g.25496.CDS.2309 | -
GLUCYS: Gamma-Glutamylcysteine Synthetase | ATP + L-cysteine + L-glutamate => ADP + gamma-L-Glutamyl-L-cysteine + proton + hydrogenphosphate | cytoplasm | 6.3.2.2 | g.25496.CDS.5746 or g.25496.CDS.5107 | -
GTHS: Glutathione Synthetase | ATP + gamma-L-Glutamyl-L-cysteine + Glycine => ADP + Reduced glutathione + proton + hydrogenphosphate | cytoplasm | 6.3.2.3 | g.25496.CDS.5746 or g.25496.CDS.5107 | -
GTHP: Glutathione Peroxidase | 2 Reduced glutathione + Hydrogen peroxide => Oxidized glutathione + 2 Water | cytoplasm | 1.11.1.9 | g.25496.CDS.1506 or g.25496.CDS.1506 | -
OPAHir: 5-Oxoproline Amidohydrolase (ATP-Hydrolysing) (Ir) | 5-oxoprolinate + ATP + 2 Water => ADP + L-glutamate + proton + hydrogenphosphate | cytoplasm | 3.5.2.9 | g.25496.CDS.2437 | -

Genes: g.25496.CDS.4366, g.25496.CDS.5277, g.25496.CDS.1103, g.25496.CDS.3436, g.25496.CDS.1979, g.25496.CDS.2887, g.25496.CDS.2309, g.25496.CDS.5746, g.25496.CDS.5107, g.25496.CDS.1506, g.25496.CDS.2437